Organism: Sulfuracidifex tepidarius. Proteins placed by automatic annotation (unreviewed entries).

Sub-pathway: carbamoyl phosphate from bicarbonate
Step 1 of 1: carbamoyl-phosphate synthase (glutamine-hydrolyzing) (EC 6.3.5.5). Genes: carA (IC006_1360, A0A510DV55)
  hydrogencarbonate + L-glutamine + 2 ATP + H2O = carbamoyl phosphate + L-glutamate + 2 ADP + phosphate + 2 H(+) [RHEA:18633]
  L-glutamine + H2O = L-glutamate + NH4(+) [RHEA:15889]
Step 1 of 1: carbamoyl-phosphate synthase (glutamine-hydrolyzing) (EC 6.3.5.5); carbamoyl-phosphate synthase (ammonia) (EC 6.3.4.16). Genes: carB (IC006_1361, A0A510DVK5)
  hydrogencarbonate + L-glutamine + 2 ATP + H2O = carbamoyl phosphate + L-glutamate + 2 ADP + phosphate + 2 H(+) [RHEA:18633]
  hydrogencarbonate + NH4(+) + 2 ATP = carbamoyl phosphate + 2 ADP + phosphate + 2 H(+) [RHEA:18029]

Sub-pathway: L-arginine from L-ornithine and carbamoyl phosphate
Step 2 of 3: argininosuccinate synthase (EC 6.3.4.5). Genes: argG (IC006_1358, A0A510E2T5)
  L-citrulline + L-aspartate + ATP = 2-(N(omega)-L-arginino)succinate + AMP + diphosphate + H(+) [RHEA:10932]
Step 3 of 3: argininosuccinate lyase (EC 4.3.2.1). Genes: argH (IC006_1359, A0A510DVR3)
  2-(N(omega)-L-arginino)succinate = fumarate + L-arginine [RHEA:24020]

Not placed at a step:
Member: [amino-group carrier protein]-6-phospho-L-2-aminoadipate reductase (EC 1.2.1.103); [amino-group carrier protein]-5-phospho-L-glutamate reductase (EC 1.2.1.106). Genes: lysY (IC006_1902, A0A510DWK8)
  [amino-group carrier protein]-C-terminal-N-(1-carboxy-5-oxopentan-1-yl)-L-glutamine + phosphate + NADP(+) = [amino-group carrier protein]-C-terminal-N-(1-carboxy-5-phosphooxy-5-oxopentan-1-yl)-L-glutamine + NADPH + H(+) [RHEA:41948]
  [amino-group carrier protein]-C-terminal-gamma-(L-glutamyl-5-semialdehyde)-L-glutamate + phosphate + NADP(+) = [amino-group carrier protein]-C-terminal-gamma-(5-phospho-L-glutamyl)-L-glutamate + NADPH + H(+) [RHEA:52668]
Member: [amino group carrier protein]-gamma-(L-lysyl)-L-glutamate aminotransferase (EC 2.6.1.118); [amino-group carrier protein]-gamma-(L-ornithyl)-L-glutamate aminotransferase (EC 2.6.1.124). Genes: lysJ (IC006_1907, A0A510E5P4)
  [amino-group carrier protein]-C-terminal-gamma-(L-lysyl)-L-glutamate + 2-oxoglutarate = [amino-group carrier protein]-C-terminal-N-(1-carboxy-5-oxopentan-1-yl)-L-glutamine + L-glutamate [RHEA:41952]
  [amino-group carrier protein]-C-terminal-gamma-(L-ornithyl)-L-glutamate + 2-oxoglutarate = [amino-group carrier protein]-C-terminal-gamma-(L-glutamyl-5-semialdehyde)-L-glutamate + L-glutamate [RHEA:52672]
Member: [amino group carrier protein]-lysine hydrolase (EC 3.5.1.130); [amino group carrier protein]-ornithine hydrolase (EC 3.5.1.132). Genes: lysK (IC006_1908, A0A510E4G1)
  [amino-group carrier protein]-C-terminal-gamma-(L-lysyl)-L-glutamate + H2O = [amino-group carrier protein]-C-terminal-L-glutamate + L-lysine [RHEA:48684]
  [amino-group carrier protein]-C-terminal-gamma-(L-ornithyl)-L-glutamate + H2O = [amino-group carrier protein]-C-terminal-L-glutamate + L-ornithine [RHEA:52676]
Member: [amino-group carrier protein]-L-glutamate 6-kinase (EC 2.7.2.19); [amino-group carrier protein]-L-2-aminoadipate 6-kinase (EC 2.7.2.17). Genes: lysZ (IC006_1903, A0A510DWI2)
  [amino-group carrier protein]-C-terminal-gamma-(L-glutamyl)-L-glutamate + ATP = [amino-group carrier protein]-C-terminal-gamma-(5-phospho-L-glutamyl)-L-glutamate + ADP [RHEA:52632]
  [amino-group carrier protein]-C-terminal-N-(1,4-dicarboxybutan-1-yl)-L-glutamine + ATP = [amino-group carrier protein]-C-terminal-N-(1-carboxy-5-phosphooxy-5-oxopentan-1-yl)-L-glutamine + ADP [RHEA:41944]

Pathway: L-arginine biosynthesis (amino-acid biosynthesis) in Sulfuracidifex tepidarius.
